MapMan bin: Phytohormone action > brassinosteroid > conjugation and degradation
Species: Tripterygium wilfordii
Database: MapMan bin assignment (PLAZA 5.0)
Identifier: 11.3.3
Parent bin: Phytohormone action > brassinosteroid
Child terms with annotated genes: Phytohormone action > brassinosteroid > conjugation and degradation > steroid sulphotransferase (1); Phytohormone action > brassinosteroid > conjugation and degradation > brassinosteroid hydroxylase (CYP72B) (2); Phytohormone action > brassinosteroid > conjugation and degradation > brassinosteroid acyltransferase (PIZZA) (1)

Phytohormone action > brassinosteroid > conjugation and degradation > steroid sulphotransferase (1):
TWI31G0437

Phytohormone action > brassinosteroid > conjugation and degradation > brassinosteroid hydroxylase (CYP72B) (2):
TWI34G1602 TWI63G1018

Phytohormone action > brassinosteroid > conjugation and degradation > brassinosteroid acyltransferase (PIZZA) (1):
TWI63G0198
